Mycobactin biosynthesis in Mycolicibacterium frederiksbergense

Class: Siderophore biosynthesis. Proteins placed by automatic annotation (unreviewed entries).

Other members. Genes: EXE63_05135 (A0A6H0S2T5), EXE63_26015 (A0A6H0S9V9), EXE63_25990 (A0A6H0S9W4), EXE63_26010 (A0A6H0SEE8)
